A KEGG organism pathway
Organism: Pantoea sp. At-9b (Prokaryotes > Bacteria > Enterobacteria > Pantoea)
The steps and any description are KEGG's general ones. This genome's genes are matched to them by orthology.

Genes:
Pat9b_1733: endonuclease III [K10773; EC 3.2.2.-, 4.2.99.18]
Pat9b_2984: uracil-DNA glycosylase [K03648; EC 3.2.2.27]
Pat9b_3236: A/G-specific adenine glycosylase [K03575; EC 3.2.2.31]
Pat9b_3906: formamidopyrimidine-DNA glycosylase [K10563; EC 3.2.2.23, 4.2.99.18]
Pat9b_1109: DNA glycosylase/AP lyase, H2TH DNA-binding protein [K05522; EC 3.2.2.-, 4.2.99.18]
Pat9b_1131: transcriptional regulator, AraC family [K13529; EC 3.2.2.21]
Pat9b_0028: DNA-3-methyladenine glycosylase I [K01246; EC 3.2.2.20]
Pat9b_3402: Uracil-DNA glycosylase superfamily [K03649; EC 3.2.2.28]
Pat9b_2190: exodeoxyribonuclease III [K01142; EC 3.1.11.2]
Pat9b_2651: apurinic endonuclease Apn1 [K01151; EC 3.1.21.2]
Pat9b_3948: DNA polymerase I [K02335; EC 2.7.7.7]
Pat9b_3174: single-stranded-DNA-specific exonuclease RecJ [K07462; EC 3.1.-.-]
Pat9b_2834: DNA ligase, NAD-dependent [K01972; EC 6.5.1.2]
Pat9b_3926: DNA ligase (NAD(+)) [K01972; EC 6.5.1.2]

This pathway is Base excision repair - Pantoea sp. At-9b.
KEGG pathway pao03410
Class: Genetic Information Processing > Replication and repair

Base excision repair (BER) is the predominant DNA damage repair pathway for the processing of small base lesions, derived from oxidation and alkylation damages. BER is normally defined as DNA repair initiated by lesion-specific DNA glycosylases and completed by either of the two sub-pathways: short-patch BER where only one nucleotide is replaced and long-patch BER where 2-13 nucleotides are replaced. Each sub-pathway of BER relies on the formation of protein complexes that assemble at the site of the DNA lesion and facilitate repair in a coordinated fashion. This process of complex formation appears to provide an increase in specificity and efficiency to the BER pathway, thereby facilitating the maintenance of genome integrity by preventing the accumulation of highly toxic repair intermediates.
